Menaquinone biosynthesis in Lentisphaera profundi SAORIC-696

Genome GCF_028728065.1 (Other_Bacteria); 8 of 12 orthologous groups present.

- MenH, 2-succinyl-6-hydroxy-2,4-cyclohexadiene-1-carboxylate synthase (COG0596; EC 4.2.99.20): PQO03_RS04735 (WP_274151527.1, 265 aa), PQO03_RS07060 (WP_274149066.1, 290 aa), PQO03_RS08635 (WP_274149557.1, 323 aa), PQO03_RS16240 (WP_274154244.1, 652 aa)
  5-enolpyruvoyl-6-hydroxy-2-succinyl-cyclohex-3-ene-1-carboxylate = (1R,6R)-6-hydroxy-2-succinyl-cyclohexa-2,4-diene-1-carboxylate + pyruvate
- MenE/FadK, O-succinylbenzoic acid-CoA ligase (COG0318; EC 6.2.1.26): PQO03_RS16920 (WP_274151944.1, 548 aa), PQO03_RS21715 (WP_274153304.1, 1129 aa)
  2-succinylbenzoate + ATP + CoA = 2-succinylbenzoyl-CoA + AMP + diphosphate
- FadM, 1,4-dihydroxy-2-naphthoyl-CoA hydrolase (COG0824; EC 3.1.2.28): PQO03_RS14225 (WP_274153854.1, 147 aa), PQO03_RS21370 (WP_274153240.1, 137 aa)
  1,4-dihydroxy-2-naphthoyl-CoA + H2O = 1,4-dihydroxy-2-naphthoate + CoA + H(+)
- MenA, 1,4-dihydroxy-2-naphthoate polyprenyltransferase (COG1575; EC 2.5.1.74): PQO03_RS20835 (WP_274153140.1, 314 aa)
  an all-trans-polyprenyl diphosphate + 1,4-dihydroxy-2-naphthoate + H(+) = a 2-demethylmenaquinol + CO2 + diphosphate
- MqnA, Chorismate dehydratase (COG1427; EC 4.2.1.151): PQO03_RS13270 (WP_274153673.1, 278 aa)
  chorismate = 3-[(1-carboxyvinyl)-oxy]benzoate + H2O
- Add, 6-amino-6-deoxyfutalosine deaminase (COG1816; EC 3.5.4.40): PQO03_RS02245 (WP_274150845.1, 488 aa), PQO03_RS17030 (WP_274151982.1, 913 aa)
  6-amino-6-deoxyfutalosine + H2O + H(+) = futalosine + NH4(+)
- MtnN, Futalosine hydrolase (COG0775; EC 3.2.2.26): PQO03_RS03280 (WP_274151091.1, 220 aa), PQO03_RS16795 (WP_274151907.1, 464 aa)
  futalosine + H2O = dehypoxanthine futalosine + hypoxanthine
- MqnD, 1,4-dihydroxy-6-naphtoate synthase (COG2107; EC 4.1.-.-): PQO03_RS03275 (WP_274151090.1, 280 aa)
Not found in this genome: MenF (COG1169), MenD (COG1165), MenC (COG1441), MenB (COG0447)
